KDO(2)-lipid A biosynthesis in Simplicispira suum

Class: Glycolipid biosynthesis. Proteins placed by automatic annotation (unreviewed entries).

Other members. Genes: acpP (C6571_02985, A0A2S0MXE5)
